L-methionine biosynthesis via salvage pathway in Ornithinimicrobium ciconiae

Class: Amino-acid biosynthesis. Proteins placed by automatic annotation (unreviewed entries).

Sub-pathway: L-methionine from S-methyl-5-thio-alpha-D-ribose 1-phosphate
Step 1 of 6: S-methyl-5-thioribose-1-phosphate isomerase (EC 5.3.1.23). Genes: mtnA (FNH13_15345, A0A516GDD9)
  5-(methylsulfanyl)-alpha-D-ribose 1-phosphate = 5-(methylsulfanyl)-D-ribulose 1-phosphate [RHEA:19989]
